MapMan bin: Solute transport > primary active transport > V-type ATPase complex > membrane V0 subcomplex > subunit a
Species: Oryza brachyantha
Database: MapMan bin assignment (PLAZA 5.0)
Identifier: 24.1.1.1.1
Parent bin: Solute transport > primary active transport > V-type ATPase complex > membrane V0 subcomplex

Genes assigned to this bin (3):
- LOC102704917 (V-type proton ATPase subunit a3-like)
- LOC102710189 (V-type proton ATPase subunit a3-like)
- LOC102721123 (V-type proton ATPase subunit a1)
